Alginate biosynthesis in Streptomyces paromomycinus

Class: Glycan biosynthesis. Proteins placed by automatic annotation (unreviewed entries).

Other members. Genes: GKJPGBOP_00105 (A0A401VTQ5)
